EMBL GEMs Lactobacillus mellis Hon2: Butanoate metabolism
Organism: Lactobacillus mellis Hon2
6 reactions and 5 genes.
The model file names no subsystems; reactions are grouped by the subsystem or pathway that their identifiers have in BiGG, VMH, KEGG or MetaCyc, so a group may be only a fragment of its pathway.

1. R R  butanediol dehydrogenase (BTDD_RR), EC 1.1.1.4
   NAD+ + R R 2 3 Butanediol <=> H+ + NADH + R Acetoin  (cytosol)
   Genes: WP_045923241.1 or WP_045923330.1

2. Acetoin dehydrogenase (ACTD), EC 1.1.1.303
   NAD+ + R Acetoin => H+ + NADH + Diacetyl  (cytosol)
   Genes: WP_045922001.1

3. Acetoin dehydrogenase (ACTDa)
   NADP+ + R Acetoin => H+ + NADPH + Diacetyl  (cytosol)
   Genes: WP_045922001.1

4. Butyrate kinase (BUTKr), EC 2.7.2.7
   ATP + Butyrate (n-C4:0) => ADP + Butanoyl phosphate  (cytosol)

5. Phosphate butyryltransferase (PBUTT), EC 2.3.1.19
   Butanoyl-CoA + Phosphate <=> CoA + Butanoyl phosphate  (cytosol)
   Genes: WP_045922636.1 or WP_045922989.1

6. HCO3 equilibration reaction (HCO3E), EC 4.2.1.1
   CO2 + H2O <=> H+ + Bicarbonate  (cytosol)
   Genes: none (spontaneous)